umbelliferone biosynthesis

Organism: Kalanchoe fedtschenkoi
Source: KfedtschenkoiCyc enzyme list, placed on PMN pathways by enzyme name (computationally predicted pathway/genome database)

Reactions in order:
1. 4-coumarate + coenzyme A + ATP => (E)-4-coumaroyl-CoA + AMP + diphosphate (EC 6.2.1.12; 4-COUMARATE--COA-LIGASE-RXN)
   enzyme: 4-coumarate--CoA ligase, encoded by Kaladp0809s0084, Kaladp0008s0315, Kaladp0538s0001, Kaladp0081s0246, Kaladp0037s0053, Kaladp0002s0076, Kaladp0045s0340, Kaladp0058s0423, Kaladp0048s0466
2. (E)-4-coumaroyl-CoA + 2-oxoglutarate + dioxygen => 2,4-dihydroxycinnamoyl-CoA + succinate + CO2 (EC 1.14.11; RXN-12963)
   enzyme: 4-coumaroyl 2-hydroxylase, encoded by Kaladp0666s0037
3. 2,4-dihydroxycinnamoyl-CoA => umbelliferone + coenzyme A (RXN-12965; spontaneous)

Genes (10): Kaladp0809s0084, Kaladp0008s0315, Kaladp0538s0001, Kaladp0081s0246, Kaladp0037s0053, Kaladp0002s0076, Kaladp0045s0340, Kaladp0058s0423, Kaladp0048s0466, Kaladp0666s0037

Identifier: PWY-6982
Pathway class: Coumarins Biosynthesis
Linked pathways: 4-coumarate -> phenylpropanoid biosynthesis, initial reactions
Evidence in the reference record: computational

Summary (from the reference record of this pathway):
Umbelliferone is a coumarin found in all higher plants and an important intermediate in the synthesis of more complex derivatives, such as poly-hydroxylated/methoxylated/prenylated coumarins, furanocoumarins and pyranocoumarins. Early tracer experiments performed with Anthoxanthum nitens (vanilla grass) and Melilotus officinalis [PMID 13805037] and with Lavandula angustifolia (lavender) [PMID 13873722] showed that cinnamate is incorporated into coumarin and 7-hydroxycoumarins and that para-hydroxylation was a prerequisite for ortho-hydroxylation. These observations lead to proposing that umbelliferone is formed after the ortho-hydroxylation of 4-coumarate that leads to synthesis of 2,4-dihydroxycinnamate, and that the latter is subsequently transformed into umbelliferone by the spontaneous closure of the lactone ring, which occurs under acidic or neutral conditions (reviewed in ). 4-coumaroyl 2'-hydroxylase, a 2-oxoglutarate-dependent dioxygenase enzyme that catalyzes this hydroxylation, was identified much later from the common rue, Ruta graveolens [PMID 22168819]. The purified enzyme could not accept 4-coumarate, but catalyzed the hydroxylation of the activated form 4-coumaroyl-CoA, producing 2,4-dihydroxycinnamate which undergoes spontaneous lactonization to form umbelliferone. The same enzyme can also hydroxylate 6'-hydroxyferuloyl-CoA, forming 6'-hydroxyferuloyl-CoA that lactonizes spontaneously to form scopoletin [PMID 22168819] (see scopoletin biosynthesis). and
